Amino acid metabolism > biosynthesis > aspartate family > aspartate-derived amino acids > isoleucine > valine/leucine/isoleucine aminotransferase
Trochodendron aralioides, MapMan bin assignment (PLAZA 5.0)

Identifier: 4.1.2.2.8.6
Parent bin: Amino acid metabolism > biosynthesis > aspartate family > aspartate-derived amino acids > isoleucine

Genes assigned to this bin (7):
TAR383G0310, TAR636G2968, TAR376G0429, TAR406G0008, TAR381G0323, TAR381G1340, TAR628G0484
